Organism: Actinomyces howellii. Proteins placed by automatic annotation (unreviewed entries).

Sub-pathway: (S)-tetrahydrodipicolinate from L-aspartate
Step 1 of 4: aspartate kinase (EC 2.7.2.4). Genes: lysC (NCTC11636_01873, A0A3S4UYD7)
  L-aspartate + ATP = 4-phospho-L-aspartate + ADP [RHEA:23776]
Step 2 of 4: aspartate-semialdehyde dehydrogenase (EC 1.2.1.11). Genes: asd (NCTC11636_01874, A0A448HI61)
  L-aspartate 4-semialdehyde + phosphate + NADP(+) = 4-phospho-L-aspartate + NADPH + H(+) [RHEA:24284]
Step 3 of 4: 4-hydroxy-tetrahydrodipicolinate synthase (EC 4.3.3.7). Genes: dapA (NCTC11636_00749, A0A448HF50)
  L-aspartate 4-semialdehyde + pyruvate = (2S,4S)-4-hydroxy-2,3,4,5-tetrahydrodipicolinate + H2O + H(+) [RHEA:34171]
Step 4 of 4: 4-hydroxy-tetrahydrodipicolinate reductase (EC 1.17.1.8). Genes: dapB (NCTC11636_00752, A0A448HF54)
  (S)-2,3,4,5-tetrahydrodipicolinate + NADP(+) + H2O = (2S,4S)-4-hydroxy-2,3,4,5-tetrahydrodipicolinate + NADPH + H(+) [RHEA:35331]
  (S)-2,3,4,5-tetrahydrodipicolinate + NAD(+) + H2O = (2S,4S)-4-hydroxy-2,3,4,5-tetrahydrodipicolinate + NADH + H(+) [RHEA:35323]

Sub-pathway: DL-2,6-diaminopimelate from (S)-tetrahydrodipicolinate
Step 1 of 1: diaminopimelate dehydrogenase (EC 1.4.1.16). Genes: ddh (NCTC11636_02225, A0A448HJ61)
  meso-2,6-diaminopimelate + NADP(+) + H2O = (S)-2-amino-6-oxoheptanedioate + NH4(+) + NADPH + H(+) [RHEA:13561]

Sub-pathway: LL-2,6-diaminopimelate from (S)-tetrahydrodipicolinate (succinylase route)
Step 1 of 3: 2,3,4,5-tetrahydropyridine-2,6-dicarboxylate N-succinyltransferase (EC 2.3.1.117). Genes: dapD (NCTC11636_02277, A0A3S4RC77)
  (S)-2,3,4,5-tetrahydrodipicolinate + succinyl-CoA + H2O = (S)-2-succinylamino-6-oxoheptanedioate + CoA [RHEA:17325]

Sub-pathway: DL-2,6-diaminopimelate from LL-2,6-diaminopimelate
Step 1 of 1: diaminopimelate epimerase (EC 5.1.1.7). Genes: dapF (NCTC11636_00079, A0A448HD68)
  (2S,6S)-2,6-diaminopimelate = meso-2,6-diaminopimelate [RHEA:15393]

Sub-pathway: L-lysine from DL-2,6-diaminopimelate
Step 1 of 1: diaminopimelate decarboxylase (EC 4.1.1.20). Genes: lysA (NCTC11636_02485, A0A448HJX1)
  meso-2,6-diaminopimelate + H(+) = L-lysine + CO2 [RHEA:15101]

Pathway: L-lysine biosynthesis via DAP pathway (amino-acid biosynthesis) in Actinomyces howellii.
